Valine biosynthesis

Organism: Olea europaea
Source: Plant Reactome R-OEU-1119600; GO: L-valine biosynthetic process (GO:0009099)

Inferred computationally, by protein orthology, from the curated rice pathway; names of forms and residue numbers follow that pathway's proteins.

Parent pathway: Amino acid biosynthesis

Steps in order:

1. acetolactate synthase
Inputs: 2 PYR
Outputs: 2-acetolactate + CO2
Compartment: cytosol
Catalyst: acetolactate synthase, acetolactate synthase activity (EC 2.2.1.6)
Where:
  PYR = pyruvate
  2-acetolactate = (2S)-2-hydroxy-2-methyl-3-oxobutanoic acid
  acetolactate synthase = any of OE9A055693, Homologues of ACT domain containing protein (LOC_OS02G39570.1), Homologues of CBS domain containing membrane protein (LOC_OS03G52690.1)
  Homologues of ACT domain containing protein (LOC_OS02G39570.1) = any of OE9A101800, OE9A080911, OE9A055693
  Homologues of CBS domain containing membrane protein (LOC_OS03G52690.1) = any of OE9A019845, OE9A000047, OE9A118109
Followed by: step 2

2. ketol-acid reductoisomerase
Inputs: 2-acetolactate + NADPH + H+
Outputs: 2,3-dihydroxy-isovalerate + NADP+
Compartment: cytosol
Catalyst: OE9A084703, ketol-acid reductoisomerase activity (EC 1.1.1.86)
Where:
  2,3-dihydroxy-isovalerate = (R)-2,3-dihydroxy-3-methylbutanoic acid
Followed by: step 3

3. dihydroxy-acid dehydratase
Inputs: 2,3-dihydroxy-isovalerate
Outputs: H2O + KIV
Compartment: cytosol
Catalyst: OE9A070646, dihydroxy-acid dehydratase activity (EC 4.2.1.9)
Where:
  KIV = 3-methyl-2-oxobutanoate
Followed by: step 4
Leads on, in another pathway, to: 2-isopropylmalate synthase (in Leucine biosynthesis); Branched-chain amino acid aminotransferase (in Pantothenate biosynthesis I)

4. branched-chain amino acid aminotransferase - reverse
Inputs: L-Glu + KIV
Outputs: L-Val + 2OG
Compartment: cytosol
Where:
  L-Glu = L-glutamate(1-)
  L-Val = L-valine zwitterion
  2OG = 2-oxoglutarate(2-)

Members (8): OE9A000047, OE9A019845, OE9A055693, OE9A070646, OE9A080911, OE9A084703, OE9A101800, OE9A118109